Pathway: Flagellar assembly - Roseivivax marinus
KEGG pathway rmh02040
Organism: Roseivivax marinus (Prokaryotes > Bacteria > Alphaproteobacteria > Roseivivax)
Derived from the reference map by orthology, which does not show that the pathway is active here.
Class: Cellular Processes > Cell motility

## Genes
LVO79_20005: flagellar hook-basal body complex protein FliE [K02408]
fliF (LVO79_15160): flagellar M-ring protein FliF [K02409]
fliF (LVO79_20055): flagellar M-ring protein FliF [K02409]
LVO79_07465: flagellar motor switch protein FliG [K02410]
fliG (LVO79_20075): flagellar motor switch protein FliG [K02410]
LVO79_20060: hypothetical protein [K02411]
LVO79_19990: FliI/YscN family ATPase [K02412; EC 7.4.2.8]
LVO79_20175: flagellar hook-length control protein FliK [K02414]
LVO79_15165: flagellar basal body-associated FliL family protein [K02415]
LVO79_20050: flagellar basal body-associated FliL family protein [K02415]
LVO79_03945: FliM/FliN family flagellar motor C-terminal domain-containing protein [K02416]
LVO79_20045: FliM/FliN family flagellar motor switch protein [K02416]
LVO79_15150: FliM/FliN family flagellar motor switch protein [K02417]
LVO79_20065: FliM/FliN family flagellar motor switch protein [K02417]
fliP (LVO79_15145): flagellar type III secretion system pore protein FliP [K02419]
fliP (LVO79_20070): flagellar type III secretion system pore protein FliP [K02419]
fliQ (LVO79_20010): flagellar biosynthesis protein FliQ [K02420]
LVO79_20025: flagellar biosynthetic protein FliR [K02421]
flhA (LVO79_20020): flagellar biosynthesis protein FlhA [K02400]
LVO79_20030: flagellar type III secretion system protein FlhB [K02401]
flgA (LVO79_20155): flagellar basal body P-ring formation chaperone FlgA [K02386]
LVO79_19995: flagellar basal body protein [K02387]
flgC (LVO79_20000): flagellar basal body rod protein FlgC [K02388]
LVO79_20170: hypothetical protein [K02389]
LVO79_20130: flagellar hook protein FlgE [K02390]
flgF (LVO79_20145): flagellar basal-body rod protein FlgF [K02391]
flgG (LVO79_20150): flagellar basal-body rod protein FlgG [K02392]
LVO79_20160: flagellar basal body L-ring protein FlgH [K02393]
LVO79_20110: flagellar basal body P-ring protein FlgI [K02394]
flgK (LVO79_20125): flagellar hook-associated protein FlgK [K02396]
LVO79_20120: hypothetical protein [K02397]
LVO79_20095: flagellar protein [K02406]
motA (LVO79_20200): flagellar motor stator protein MotA [K02556]
LVO79_20215: OmpA family protein [K02557]
rpoD (LVO79_03765): RNA polymerase sigma factor RpoD [K03086]
